L-proline biosynthesis in Paenibacillus prosopidis

Class: Amino-acid biosynthesis. Proteins placed by automatic annotation (unreviewed entries).

Sub-pathway: L-glutamate 5-semialdehyde from L-glutamate
Step 1 of 2: glutamate 5-kinase (EC 2.7.2.11). Genes: proB (DFP97_102248, A0A368W5M6)
  L-glutamate + ATP = L-glutamyl 5-phosphate + ADP [RHEA:14877]
Step 2 of 2: glutamate-5-semialdehyde dehydrogenase (EC 1.2.1.41). Genes: proA (DFP97_102249, A0A368W7L8)
  L-glutamate 5-semialdehyde + phosphate + NADP(+) = L-glutamyl 5-phosphate + NADPH + H(+) [RHEA:19541]

Sub-pathway: L-glutamate 5-semialdehyde from L-ornithine
Step 1 of 1: ornithine aminotransferase (EC 2.6.1.13). Genes: rocD (DFP97_105279, A0A368W346)
  a 2-oxocarboxylate + L-ornithine = L-glutamate 5-semialdehyde + an L-alpha-amino acid [RHEA:13877]

Sub-pathway: L-proline from L-glutamate 5-semialdehyde
Step 1 of 1: pyrroline-5-carboxylate reductase (EC 1.5.1.2). Genes: proC (DFP97_102531, A0A368W6G5)
  L-proline + NAD(+) = (S)-1-pyrroline-5-carboxylate + NADH + 2 H(+) [RHEA:14105]
  L-proline + NADP(+) = (S)-1-pyrroline-5-carboxylate + NADPH + 2 H(+) [RHEA:14109]
Step 1 of 1: pyrroline-5-carboxylate reductase (EC 1.5.1.2). Genes: proC (DFP97_102250, A0A368WC94)
  L-proline + NADP(+) = (S)-1-pyrroline-5-carboxylate + NADPH + 2 H(+) [RHEA:14109]
  L-proline + NAD(+) = (S)-1-pyrroline-5-carboxylate + NADH + 2 H(+) [RHEA:14105]
